Reactions with no subsystem in Acinetobacter junii CIP 64 5
Subsystem of AGORA2 Acinetobacter junii CIP 64 5, a genome-scale metabolic model of Acinetobacter junii CIP 64 5, version 2.01. It holds 24 reactions and 13 genes.

- ADP [cytosol] + 4 H+ [periplasm] + phosphate [cytosol] => ATP [cytosol] + H2O [cytosol] + 3 H+ [cytosol]. ATP synthase (four protons for one ATP), periplasmatic, no gene assigned.
- 2 H+ [cytosol] + 0.5 O2 [cytosol] + Ubiquinol-8 [cytosol] => H2O [cytosol] + 2 H+ [periplasm] + Ubiquinone-8 [cytosol]. cytochrome oxidase bd (ubiquinol-8: 2 protons), periplasmatic, no gene assigned.
- Reduced FMN + Isethionic acid + O2 => FMN + glycolaldehyde + H2O + H+ + Sulfite in the cytosol. FMNH2-dependent monooxygenase (EC 1.14.14.5), encoded by F948_RS15115 or WP_004966910.1.
- Reduced FMN + methanesulfonate + O2 => formaldehyde + FMN + H2O + H+ + Sulfite in the cytosol. FMNH2-dependent monooxygenase (methanesulfonate) (EC 1.14.14.34, 1.14.14.5, 1.14.14.), encoded by WP_004966910.1 or F948_RS15115.
- ethanesulfonate + Reduced FMN + O2 => Acetaldehyde + FMN + H2O + H+ + Sulfite in the cytosol. FMNH2-dependent monooxygenase (ethanesulfonate), encoded by F948_RS15115 or WP_004966910.1.
- butanesulfonate + Reduced FMN + O2 => Butanal + FMN + H2O + H+ + Sulfite in the cytosol. FMNH2-dependent monooxygenase (butanesulfonate) (EC 1.14.14.5), encoded by WP_004966910.1 or F948_RS15115.
- Reduced FMN + hexanesulfonate + O2 => FMN + H2O + H+ + hexanal + Sulfite in the cytosol. FMN-dependent monooxygenase (hexanesulfonate), encoded by WP_004966910.1 or F948_RS15115.
- Reduced FMN + O2 + sulfoacetate => FMN + glyoxylate + H2O + H+ + Sulfite in the cytosol. FMNH2-dependent monooxygenase (sulfoacetate), encoded by F948_RS15115 or WP_004966910.1.
- 2 Fe2+ + H+ + NAD+ <=> 2 Fe3+ + NADH in the cytosol. Fe2 NAD oxidoreductase, encoded by F948_RS09785.
- 0.0030965 10-Formyltetrahydrofolate + 0.0030965 2-Demethylmenaquinone 8 + 0.0030965 5-Methyltetrahydrofolate + 0.0030965 acyl carrier protein + 0.025011 Peptidoglycan polymer (n subunits) + 0.0030965 Adenosylcobalamin + 0.42793 L-alanine + 0.0030965 S-Adenosyl-L-methionine + 0.2467 L-arginine + 0.20083 L-asparagine + 0.20083 L-aspartate + 40.1102 ATP + 0.0030965 calcium(2+) + 0.0030965 Chloride + 0.010648 cardiolipin (tetraoctadecanoyl, n-C18:0) + 0.010648 cardiolipin (14-methyl-hexadecanoyl, anteiso-C17) + 0.010648 cardiolipin (15-methyl-hexadecanoyl, iso-C17) + 0.0030965 CoA + 0.0030965 Co2+ + 0.025011 core oligosaccharide lipid A + 0.084104 CTP + 0.0030965 Cu2+ + 0.076147 L-cysteine + 0.019451 dATP + 0.012594 dCTP + 0.012594 dGTP + DNA replication + 0.02504 dTDP-L-rhamnose + 0.019451 dTTP + 0.0030965 FAD + 0.0030965 Fe2+ + 0.0030965 Fe3+ + 0.21909 L-glutamine + 0.21909 L-glutamate + 0.50987 Glycine + 0.0030965 Reduced glutathione + 0.13541 GTP + 35.5403 H2O + 0.079264 L-histidine + 0.2418 L-isoleucine + 0.0030965 potassium + 0.02504 KDO(2)-lipid IV(A) with laurate + 0.37539 L-leucine + 0.28544 L-lysine + 0.1278 L-methionine + 0.0030965 magnesium + 0.0030965 Mn2+ + 0.0030965 Menaquinone 8 + 0.0030965 NAD+ + 0.0030965 NADP+ + 0.010648 phosphatidylethanolamine (dioctadecanoyl, n-C18:0) + 0.010648 Phosphatidylethanolamine (14-methyl-hexadecanoyl, anteiso-C17) + 0.010648 Phosphatidylethanolamine (15-methyl-hexadecanoyl, iso-C17) + 0.010648 Phosphatidylglycerol (dioctadecanoyl, n-C18:0) + 0.010648 Phosphatidylglycerol (14-methyl-hexadecanoyl, anteiso-C17) + 0.010648 Phosphatidylglycerol (15-methyl-hexadecanoyl, iso-C17) + 0.15452 L-phenylalanine + 0.0030965 Protoheme + 0.18435 L-proline + Protein biosynthesis + 0.0030965 Putrescine + 0.0030965 Pyridoxal 5-phosphate + 0.0030965 Ubiquinone-8 + 0.0030965 Riboflavin + RNA transcription + 0.17946 L-serine + 0.0030965 Siroheme + 0.0030965 sulfate + 0.0030965 Spermidine + 0.0030965 5,6,7,8-Tetrahydrofolate + 0.0030965 Thiamine diphosphate + 0.21107 L-threonine + 0.047202 L-tryptophan + 0.12068 L-tyrosine + 0.025011 Undecaprenyl diphosphate + 0.090832 UTP + 0.35223 L-valine + 0.0030965 Zinc => 0.025011 Peptidoglycan polymer (n-1 subunits) + 40 ADP + 0.0030965 apoprotein + Produced biomass + 0.0030965 Cobinamide + 0.0030965 5,6-Dimethylbenzimidazole + 40 H+ + 39.9969 phosphate + 0.48461 Diphosphate in the cytosol. bio1, no gene assigned.
- H+ + NADH + Riboflavin => NAD+ + Reduced riboflavin in the cytosol. flavin reductase (NAD) (EC 1.5.1.36, 1.5.1.41), encoded by F948_RS10090.
- Reduced ferredoxin + NADP+ <=> Oxidized ferredoxin + H+ + NADPH in the cytosol. ferredoxin oxidoreductase (EC 1.18.1.2), encoded by F948_RS04165 or F948_RS07815 or WP_004960302.1 or H2677_RS07035 [WP_004911671.1].
- Hydrogen [cytosol] + 2 H+ [cytosol] + Ubiquinone-8 [cytosol] => 2 H+ [periplasm] + Ubiquinol-8 [cytosol]. hydrogenase (ubiquinone-8: 2 protons), periplasmatic, no gene assigned.
- H+ + NADH + Ubiquinone-8 => NAD+ + Ubiquinol-8 in the cytosol. NADH dehydrogenase (ubiquinone-8 ) (EC 1.6.5.3), encoded by F948_RS09910.
- 4.5 H+ [cytosol] + NADH [cytosol] + Ubiquinone-8 [cytosol] => 3.5 H+ [periplasm] + NAD+ [cytosol] + Ubiquinol-8 [cytosol]. NADH dehydrogenase (ubiquinone-8 & 3.5 protons), periplasmatic, no gene assigned.
- 2-Demethylmenaquinone 8 [cytosol] + 3.8 H+ [cytosol] + NADH [cytosol] => 2-Demethylmenaquinol 8 [cytosol] + 2.8 H+ [periplasm] + NAD+ [cytosol]. NADH dehydrogenase (demethylmenaquinone-8 & 2.8 protons), periplasmatic, no gene assigned.
- 2-Demethylmenaquinone 8 + H+ + NADH => 2-Demethylmenaquinol 8 + NAD+ in the cytosol. NADH dehydrogenase (demethylmenaquinone-8 & 0 protons) (EC 1.6.5.3), encoded by F948_RS09910.
- 5 H+ + 3 NADH + Nitrite => 2 H2O + 3 NAD+ + Ammonium in the cytosol. nitrite Reductase (NADH) (EC 1.7.1.15), encoded by 1217664.3.1238_49.peg or 1217664.3.1239_49.peg.
- 5 H+ + 3 NADPH + Nitrite => 2 H2O + 3 NADP+ + Ammonium in the cytosol. Nitrite reductase (NADP) (EC 1.7.1.4), encoded by 1217664.3.1238_49.peg or 1217664.3.1239_49.peg.
- Glycerol 3-phosphate + Chinone <=> Dihydroxyacetone phosphate + Hydroquinone in the cytosol. sn-glycerol 3-phosphate:quinone oxidoreductase, encoded by WP_004962683.1 or WP_004963374.1.
- 4 H+ [cytosol] + Menaquinol 8 [cytosol] + 0.5 O2 [cytosol] => H2O [cytosol] + 4 H+ [periplasm] + Menaquinone 8 [cytosol]. Cytochrome oxidase, proton pump (Menaquinol), periplasmatic, no gene assigned.
- H+ + Menaquinone 8 + NADH => Menaquinol 8 + NAD+ in the cytosol. NADH dehydrogenase (menaquinone-8 & 0 protons) (EC 1.6.5.3), encoded by F948_RS09910.
- 2 H+ [cytosol] + Menaquinol 8 [cytosol] + 0.5 O2 [cytosol] => H2O [cytosol] + 2 H+ [periplasm] + Menaquinone 8 [cytosol]. cytochrome oxidase bd (menaquinol-8: 2 protons), periplasmatic, no gene assigned.
- 3 H+ [cytosol] + Menaquinone 8 [cytosol] + NADH [cytosol] => 2 H+ [periplasm] + Menaquinol 8 [cytosol] + NAD+ [cytosol]. NADH dehydrogenase (menaquinone-8 & 2 protons), periplasmatic, no gene assigned.